Pathway: Benzoate degradation - Pedobacter sp. KBS0701
KEGG pathway pek00362
Organism: Pedobacter sp. KBS0701 (Prokaryotes > Bacteria > Bacteroidota > Pedobacter)
Derived from the reference map by orthology, which does not show that the pathway is active here.
Class: Metabolism > Xenobiotics biodegradation and metabolism

[Reactions]
- Cyclohexane-1-carboxylate => trans-4-Hydroxycyclohexanecarboxylate. Cyclohexane-1-carboxylate + 2 Reduced ferredoxin + Oxygen + 2 H+ <=> trans-4-Hydroxycyclohexanecarboxylate + 2 Oxidized ferredoxin + H2O (R13327, EC 1.14.15.40). Catalysed by ferredoxin, 2Fe-2S: FFJ24_003020, FFJ24_022715.
- 3-Oxoadipyl-CoA => Succinyl-CoA + Acetyl-CoA. Succinyl-CoA + Acetyl-CoA <=> CoA + 3-Oxoadipyl-CoA (R00829, EC 2.3.1.16). Catalysed by acetyl-CoA acyltransferase: FFJ24_018130.
- 3-Hydroxypimeloyl-CoA => 3-Oxopimeloyl-CoA. 3-Hydroxypimeloyl-CoA + NAD+ <=> 3-Oxopimeloyl-CoA + NADH + H+ (R05305, EC 1.1.1.35). Catalysed by 3-hydroxyacyl-CoA dehydrogenase: FFJ24_018135.
- 3-Oxopimeloyl-CoA => Glutaryl-CoA. 3-Oxopimeloyl-CoA + CoA <=> Glutaryl-CoA + Acetyl-CoA (R05586, EC 2.3.1.16). Catalysed by acetyl-CoA acyltransferase: FFJ24_018130.
- Glutaryl-CoA => Crotonoyl-CoA. Glutaryl-CoA + Electron-transferring flavoprotein <=> Crotonoyl-CoA + Reduced electron-transferring flavoprotein + CO2 (R02488, EC 1.3.8.6). Catalysed by glutaryl-CoA dehydrogenase: FFJ24_009090, FFJ24_014715.
- (S)-3-Hydroxybutanoyl-CoA => Acetoacetyl-CoA. (S)-3-Hydroxybutanoyl-CoA + NADP+ <=> Acetoacetyl-CoA + NADPH + H+ (R01976, EC 1.1.1.157). Catalysed by 3-hydroxybutyryl-CoA dehydrogenase: FFJ24_007300.
- Acetoacetyl-CoA => Acetyl-CoA. 2 Acetyl-CoA <=> CoA + Acetoacetyl-CoA (R00238, EC 2.3.1.16, 2.3.1.9). Catalysed by acetyl-CoA C-acetyltransferase: FFJ24_012200; acetyl-CoA acyltransferase: FFJ24_018130.
